Cobalamine/B12 biosynthesis in Desulfomonile tiedjei DSM 6799

Genome GCF_000266945.1 (Thermodesulfobacteriota); 19 of 24 orthologous groups present.

- CysG, Uroporphyrinogen-III C-methyltransferase (COG0007; EC 2.1.1.107): DESTI_RS12945 (WP_014810420.1, 532 aa)
  uroporphyrinogen III + 2 S-adenosyl-L-methionine = precorrin-2 + 2 S-adenosyl-L-homocysteine + H(+)
- CobF, Precorrin-2 methylase (COG2243; EC 2.1.1.130): DESTI_RS27825 (WP_014813259.1, 242 aa)
  precorrin-2 + S-adenosyl-L-methionine = precorrin-3A + S-adenosyl-L-homocysteine + H(+)
- CobJ, Precorrin-3B methylase (COG1010; EC 2.1.1.131): DESTI_RS27840 (WP_014813262.1, 238 aa)
  precorrin-3B + S-adenosyl-L-methionine = precorrin-4 + S-adenosyl-L-homocysteine + 3 H(+)
- CobM, Precorrin-4 methylase (COG2875; EC 2.1.1.133;EC 2.1.1.271): DESTI_RS27830 (WP_014813260.1, 252 aa)
  precorrin-4 + S-adenosyl-L-methionine = precorrin-5 + S-adenosyl-L-homocysteine; Co-precorrin-4 + S-adenosyl-L-methionine = Co-precorrin-5A + S-adenosyl-L-homocysteine + H(+)
- CobK, Precorrin-6x reductase (COG2099; EC 1.3.1.54): DESTI_RS29590 (WP_014813263.1, 256 aa)
  precorrin-6B + NADP(+) = precorrin-6A + NADPH + 2 H(+)
- CobL, Precorrin-6B methylase 1 (COG2241; EC 2.1.1.132): DESTI_RS27820 (WP_014813258.1, 215 aa)
  precorrin-6B + 2 S-adenosyl-L-methionine = precorrin-8X + 2 S-adenosyl-L-homocysteine + CO2 + 3 H(+)
- CobH, Precorrin-8X methylmutase CbiC/CobH (COG2082; EC 5.4.99.61): DESTI_RS27785 (WP_014813252.1, 234 aa)
  precorrin-8X + 3 H(+) = hydrogenobyrinate
- CobB, Cobyrinic acid a,c-diamide synthase (COG1797; EC 6.3.5.9;EC6.3.5.11): DESTI_RS07800 (WP_014809417.1, 474 aa), DESTI_RS08200 (WP_014809499.1, 469 aa), DESTI_RS27780 (WP_014813251.1, 468 aa)
  hydrogenobyrinate + 2 L-glutamine + 2 ATP + 2 H2O = hydrogenobyrinate a,c-diamide + 2 L-glutamate + 2 ADP + 2 phosphate + 2 H(+); cob(II)yrinate + 2 L-glutamine + 2 ATP + 2 H2O = cob(II)yrinate a,c diamide + 2 L-glutamate + 2 ADP + 2 phosphate + 2 H(+)
- CobN, Cobalamin biosynthesis protein CobN, Mg-chelatase (COG1429; EC 6.6.1.2): DESTI_RS16705 (WP_014811148.1, 1307 aa), DESTI_RS27095 (WP_014813146.1, 1262 aa)
  hydrogenobyrinate a,c-diamide + Co(2+) + ATP + H2O = cob(II)yrinate a,c diamide + ADP + phosphate + 5 H(+)
- BtuR, ATP:corrinoid adenosyltransferase (COG2109; EC 2.5.1.17): DESTI_RS04400 (WP_014808758.1, 175 aa), DESTI_RS04485 (WP_014808771.1, 175 aa), DESTI_RS06475 (WP_014809159.1, 150 aa), DESTI_RS11385 (WP_052316035.1, 188 aa), DESTI_RS11850 (WP_014810198.1, 188 aa), DESTI_RS16695 (WP_041286266.1, 173 aa)
  (1) 2 cob(II)alamin + reduced [electron-transfer flavoprotein] + 2 ATP = 2 adenosylcob(III)alamin + 2 triphosphate + oxidized [electron-transfer flavoprotein] + 3 H(+). (2) 2 cob(II)yrinate a,c diamide + reduced [electron-transfer flavoprotein] + 2 ATP = 2 adenosylcob(III)yrinate a,c-diamide + 2 triphosphate + oxidized [electron-transfer flavoprotein] + 3 H(+)
- CobQ, Cobyric acid synthase (COG1492; EC 6.3.5.10): DESTI_RS27770 (WP_014813249.1, 855 aa)
  adenosylcob(III)yrinate a,c-diamide + 4 L-glutamine + 4 ATP + 4 H2O = adenosylcob(III)yrate + 4 L-glutamate + 4 ADP + 4 phosphate + 4 H(+)
- CbiB, Cobalamin biosynthesis protein CobD/CbiB (COG1270; EC 6.3.1.10): DESTI_RS27775 (WP_014813250.1, 318 aa)
  (1) (R)-1-aminopropan-2-yl phosphate + adenosylcob(III)yrate + ATP = adenosylcob(III)inamide phosphate + ADP + phosphate + H(+). (2) (R)-1-aminopropan-2-ol + adenosylcob(III)yrate + ATP = adenosylcob(III)inamide + ADP + phosphate + H(+)
- CobU, Adenosyl cobinamide kinase/adenosyl cobinamide phosphate guanylyltransferase (COG2087; EC 2.7.7.62;EC 2.7.1.156): DESTI_RS27760 (WP_014813247.1, 182 aa)
  adenosylcob(III)inamide phosphate + GTP + H(+) = adenosylcob(III)inamide-GDP + diphosphate; (1) adenosylcob(III)inamide + GTP = adenosylcob(III)inamide phosphate + GDP + H(+). (2) adenosylcob(III)inamide + ATP = adenosylcob(III)inamide phosphate + ADP + H(+)
- CobS, Cobalamin synthase CobS (adenosylcobinamide-GDP ribazoletransferase) (COG0368; EC 2.7.8.26): DESTI_RS28895 (WP_014810552.1, 249 aa)
  (1) alpha-ribazole + adenosylcob(III)inamide-GDP = adenosylcob(III)alamin + GMP + H(+). (2) alpha-ribazole 5'-phosphate + adenosylcob(III)inamide-GDP = adenosylcob(III)alamin 5'-phosphate + GMP + H(+)
- SirB, Sirohydrochlorin ferrochelatase (COG2138; EC 4.99.1.3): DESTI_RS27790 (WP_157212409.1, 164 aa)
  (1) Co-sirohydrochlorin + 2 H(+) = sirohydrochlorin + Co(2+). (2) Co-precorrin-2 + 3 H(+) = precorrin-2 + Co(2+)
- CbiG, Cobalt-precorrin 5A hydrolase (COG2073; EC 3.7.1.12): DESTI_RS27835 (WP_014813261.1, 260 aa)
  Co-precorrin-5A + H2O = Co-precorrin-5B + acetaldehyde + H(+)
- CbiD, Cobalt-precorrin-5B methyltransferase (COG1903; EC 2.1.1.195): DESTI_RS27815 (WP_014813257.1, 354 aa)
  Co-precorrin-5B + S-adenosyl-L-methionine = Co-precorrin-6A + S-adenosyl-L-homocysteine
- CobT, NaMN:DMB phosphoribosyltransferase (COG2038; EC 2.4.2.21): DESTI_RS27765 (WP_014813248.1, 354 aa)
  5,6-dimethylbenzimidazole + nicotinate beta-D-ribonucleotide = alpha-ribazole 5'-phosphate + nicotinate + H(+)
- CbiZ, Adenosylcobinamide hydrolase (COG1865; EC 3.5.1.90): DESTI_RS16710 (WP_014811149.1, 686 aa)
  adenosylcob(III)inamide + H2O = (R)-1-aminopropan-2-ol + adenosylcob(III)yrate
Not found in this genome: CobL (COG2242), CobT2 (COG4547), PduO (COG2096), CobY (COG2266), CbiK (COG4822)
